MapMan bin: Protein modification > phosphorylation > AGC protein kinase superfamily > protein kinase (AGC-VIII)
Species: Vaccinium macrocarpon
Database: MapMan bin assignment (PLAZA 5.0)
Identifier: 18.4.6.5
Parent bin: Protein modification > phosphorylation > AGC protein kinase superfamily

Genes assigned to this bin (13):
vmacro03141, vmacro03293, vmacro09633, vmacro09762, vmacro11607, vmacro12027, vmacro13496, vmacro14704, vmacro15726, vmacro18215, vmacro18291, vmacro20594, vmacro23137
